Oxidative Phosphorylation in Aneurinibacillus thermoaerophilus L 420 91
Subsystem of EMBL GEMs Aneurinibacillus thermoaerophilus L 420 91, a genome-scale metabolic model of Aneurinibacillus thermoaerophilus L 420 91. It holds 7 reactions and 10 genes.
The model file names no subsystems; reactions are grouped by the subsystem or pathway that their identifiers have in BiGG, VMH, KEGG or MetaCyc, so a group may be only a fragment of its pathway.

- L-Lactate + Ubiquinone-8 → Pyruvate + Ubiquinol-8 in the cytosol. L-Lactate dehydrogenase (ubiquinone) (EC 1.1.2.3), encoded by K3F53_RS10050 and K3F53_RS10045 and WP_057898725.1.
- 2 H+ [cytosol] + Nitrate [cytosol] + Ubiquinol-8 [cytosol] → H2O [cytosol] + Nitrite [cytosol] + Ubiquinone-8 [cytosol] + 2 H+ [periplasm]. Nitrate reductase (Ubiquinol-8) (periplasm), no gene assigned.
- H+ + NADPH + Ubiquinone → NADP+ + Ubiquinol in the cytosol. QRr, encoded by WP_057897611.1.
- 2-Demethylmenaquinol 8 [cytosol] + H+ [extracellular space] + Trimethylamine N-oxide [extracellular space] → 2-Demethylmenaquinone 8 [cytosol] + H2O [extracellular space] + Trimethylamine [extracellular space]. Trimethylamine N-oxide reductase (demethylmenaquinol 8), no gene assigned.
- H+ + NADPH + Oxidized thioredoxin → NADP+ + Reduced thioredoxin in the cytosol. Thioredoxin reductase (NADPH) (EC 1.8.1.9), encoded by trxB or K3F53_RS15430 or K3F53_RS09675 or WP_057899337.1 or resA or WP_082706073.1.
- L-Lactate + Menaquinone 8 → Menaquinol 8 + Pyruvate in the cytosol. L-Lactate dehydrogenase (menaquinone) (EC 1.1.2.3), encoded by K3F53_RS10050 and K3F53_RS10045 and WP_057898725.1.
- 2 H+ [cytosol] + Menaquinol 8 [cytosol] + Nitrate [cytosol] → H2O [cytosol] + Menaquinone 8 [cytosol] + Nitrite [cytosol] + 2 H+ [extracellular space]. Nitrate reductase (Menaquinol-8), no gene assigned.